Gluconeogenesis in Helicobacter enhydrae

Class: Carbohydrate biosynthesis. Proteins placed by automatic annotation (unreviewed entries).

Member: pyruvate, water dikinase (EC 2.7.9.2). Genes: BBW65_06095 (A0A1B1U6N5)
  pyruvate + ATP + H2O = phosphoenolpyruvate + AMP + phosphate + 2 H(+) [RHEA:11364]
Member: triose-phosphate isomerase (EC 5.3.1.1). Genes: BBW65_04540 (A0A1B1U5R3)
  D-glyceraldehyde 3-phosphate = dihydroxyacetone phosphate [RHEA:18585]
